Tryptophan metabolism in unclassified Clostridium (metagenomic species pangenome msp_1353)
Subsystem of Gut microbiome atlas model msp_1353, a genome-scale metabolic model of unclassified Clostridium (metagenomic species pangenome msp_1353). It holds 5 reactions.
The model file names no subsystems; reactions are grouped by the subsystem or pathway that their identifiers have in BiGG, VMH, KEGG or MetaCyc, so a group may be only a fragment of its pathway.

1. N-Formylanthranilate amidohydrolase (rxn00729), EC 3.5.1.9
   H2O + Formylanthranilate <=> Formate + H+ + Anthranilate  (cytosol)

2. N-Formyl-L-kynurenine amidohydrolase (rxn01437), EC 3.5.1.9
   H2O + N-Formylkynurenine <=> Formate + H+ + L-Kynurenine  (cytosol)

3. Aryl-formylamine amidohydrolase (rxn03362), EC 3.5.1.9
   H2O + 5-Hydroxy-N-formylkynurenine <=> Formate + H+ + 5-Hydroxykynurenine  (cytosol)

4. Indole-3-acetaldehyde:NAD+ oxidoreductase (rxn01937), EC 1.2.1.3
   H2O + NAD + Indoleacetaldehyde => NADH + 2 H+ + Indoleacetate  (cytosol)

5. 5-Hydroxyindoleacetaldehyde:NAD+ oxidoreductase (rxn03354), EC 1.2.1.3
   H2O + NAD + 5-Hydroxyindoleacetaldehyde => NADH + 2 H+ + 5-Hydroxyindoleacetate  (cytosol)